# Bacterial chemotaxis - Pollutimonas sp. M17
KEGG pathway poll02030
Organism: Pollutimonas sp. M17 (Prokaryotes > Bacteria > Betaproteobacteria > Pollutimonas)
Projected from a reference pathway through KEGG orthologs, so not all of it need apply to this organism.
Class: Cellular Processes > Cell motility

Interactions and regulation (reference wiring, genes placed by orthology)
* Key: -> activation, -| inhibition, => induced expression, =| repressed expression, --- binding, -+- dissociation, ..> indirect effect, -/- lost interaction, ... state change.
* OEG81_06440 [cheR] -> OEG81_06020 [mcp] group (OEG81_06020 [mcp], OEG81_06460 [mcp], OEG81_06685 [mcp], OEG81_11090 [mcp], OEG81_06435 [tsr], OEG81_06560 [tsr]); OEG81_06825 [aer] (methylation, inhibition)
* OEG81_06825 [aer] -> OEG81_06430 [cheW]
* OEG81_06020 [mcp] group -> OEG81_06430 [cheW]
* OEG81_06445 [cheB] -> OEG81_06020 [mcp] group; OEG81_06825 [aer] (demethylation, inhibition)
* cheZ -| cheY (dephosphorylation)
* cheY ..> the complex of fliN + fliM + fliG
* the complex of fliN + fliM + fliG ..> the complex of motA/OEG81_15275 [motA] + motB/OEG81_15270 [motB]
* fliN -| cheY (dephosphorylation)
* D-Ribose -> OEG81_05265 [rbsB]
* Serine -> OEG81_06435 [tsr]/OEG81_06560 [tsr]
* OEG81_06435 [tsr]/OEG81_06560 [tsr] -> OEG81_06430 [cheW]

Genes
* OEG81_06020: methyl-accepting chemotaxis protein [K03406]
* OEG81_06460: methyl-accepting chemotaxis protein [K03406]
* OEG81_06685: methyl-accepting chemotaxis protein [K03406]
* OEG81_11090: methyl-accepting chemotaxis protein [K03406]
* OEG81_06435: methyl-accepting chemotaxis protein [K05874]
* OEG81_06560: methyl-accepting chemotaxis protein [K05874]
* OEG81_06825: methyl-accepting chemotaxis protein [K03776]
* OEG81_05265: substrate-binding domain-containing protein [K10439]
* OEG81_06430: chemotaxis protein CheW [K03408]
* cheY (OEG81_06450): chemotaxis response regulator CheY [K03413]
* cheZ (OEG81_06455): protein phosphatase CheZ [K03414]
* OEG81_06445: chemotaxis response regulator protein-glutamate methylesterase [K03412; EC 3.1.1.61, 3.5.1.44]
* OEG81_06440: chemotaxis protein CheR [K00575; EC 2.1.1.80]
* fliG (OEG81_06630): flagellar motor switch protein FliG [K02410]
* fliM (OEG81_06600): flagellar motor switch protein FliM [K02416]
* fliN (OEG81_06595): flagellar motor switch protein FliN [K02417]
* motA (OEG81_06415): flagellar motor stator protein MotA [K02556]
* OEG81_15275: MotA/TolQ/ExbB proton channel family protein [K02556]
* motB (OEG81_06420): flagellar motor protein MotB [K02557]
* OEG81_15270: OmpA family protein [K02557]
